Haecon_GEMv03 (haecon-GEM): Vitamin A metabolism
Organism: Haemonchus contortus
9 reactions and 3 genes.

1. Lecithin Retinol Acyltransferase (11-Cis), EC 1.14.14.1
   11-cis-retinol + PC-LD pool → 2-lysolecithin pool + retinyl-ester  (cytosol)
   Evidence: PMID 1503811

2. Lecithin Retinol Acyltransferase (9-Cis), EC 5.4.99.7
   9-cis-retinol + PC-LD pool → 2-lysolecithin pool + Fatty Acid 9-Cis-Retinol  (cytosol)
   Evidence: PMID 1503811

3. Retinol Dehydrogenase (9-Cis, NADPH), EC 1.1.1.105
   9-cis-retinol + NADP+ → 9-cis-retinal + H+ + NADPH  (cytosol)
   Genes: V3C99_015458
   Evidence: PMID 12226107, 12372410, 12435598, 1503811, 15258582, 15322982

4. MAR02993, EC 2.5.1.18
   9-cis-retinal + H+ + NADPH + O2 → 4-OH-retinal + H2O + NADP+  (cytosol)
   Evidence: PMID 9647871

5. MAR02960, EC 2.5.1.18
   11-cis-retinal + H+ + NADPH + O2 → 4-OH-9-cis-retinal + H2O + NADP+  (cytosol)
   Evidence: PMID 9647871

6. Glucuronosyltransferase, EC 2.4.1.17
   UDP-glucuronate + Rac-5,6-Epoxy-Retinoate → rac-5,6-epoxy-retinoyl-beta-D-glucuronide + UDP  (cytosol)
   Genes: V3C99_007068 or V3C99_007540
   Evidence: PMID 10702251

7. MAR03036, EC 1.14.99.1
   H2O + 2 NAD+ + Vitamin A2 ⇌ 3 H+ + 2 NADH + All-Trans-3,4-Didehydroretinoate  (cytosol)
   Evidence: PMID 9647871

8. MAR03041, EC 2.1.1.6
   13,14-Epoxy-Retinol ⇌ 14-Hydroxy-4,14-Retro-Retinol  (cytosol)
   Evidence: PMID 9647871

9. MAR03131
   H2O + 13,14-Epoxy-Retinol ⇌ 13,14-Dihydroxy-Retinol  (cytosol)
   Evidence: PMID 7642543

Genes: V3C99_015458, V3C99_007068, V3C99_007540